Dimethylallyl diphosphate biosynthesis in Trametes cinnabarina

Class: Isoprenoid biosynthesis. Proteins placed by automatic annotation (unreviewed entries).

Sub-pathway: dimethylallyl diphosphate from isopentenyl diphosphate
Step 1 of 1: isopentenyl-diphosphate Delta-isomerase (EC 5.3.3.2). Genes: BN946_scf184911.g60 (A0A060SB58)
  isopentenyl diphosphate = dimethylallyl diphosphate [RHEA:23284]
